Pentose phosphate pathway in Marinobacter algicola DG893

Class: Carbohydrate degradation. Proteins placed by automatic annotation (unreviewed entries).

Sub-pathway: D-ribose 5-phosphate from D-ribulose 5-phosphate (non-oxidative stage)
Step 1 of 1: ribose-5-phosphate isomerase (EC 5.3.1.6). Genes: rpiA (MDG893_04614, A6F1L4)
  aldehydo-D-ribose 5-phosphate = D-ribulose 5-phosphate [RHEA:14657]

Sub-pathway: D-glyceraldehyde 3-phosphate and beta-D-fructose 6-phosphate from D-ribose 5-phosphate and D-xylulose 5-phosphate (non-oxidative stage)
Step 2 of 3: transaldolase (EC 2.2.1.2). Genes: tal (MDG893_00417, A6F0V9)
  D-sedoheptulose 7-phosphate + D-glyceraldehyde 3-phosphate = D-erythrose 4-phosphate + beta-D-fructose 6-phosphate [RHEA:17053]

Sub-pathway: D-ribulose 5-phosphate from D-glucose 6-phosphate (oxidative stage)
Step 1 of 3: glucose-6-phosphate dehydrogenase (NADP(+)) (EC 1.1.1.49); glucose-6-phosphate dehydrogenase [NAD(P)(+)] (EC 1.1.1.363). Genes: zwf (MDG893_00055, A6F5Y8)
  D-glucose 6-phosphate + NADP(+) = 6-phospho-D-glucono-1,5-lactone + NADPH + H(+) [RHEA:15841]
Step 2 of 3: 6-phosphogluconolactonase (EC 3.1.1.31). Genes: pgl (MDG893_00050, A6F5Y7)
  6-phospho-D-glucono-1,5-lactone + H2O = 6-phospho-D-gluconate + H(+) [RHEA:12556]
